spermine biosynthesis

Organism: Quercus lobata
Source: ValleyoakCyc enzyme list, placed on PMN pathways by enzyme name (computationally predicted pathway/genome database)

Identifier: ARGSPECAT-PWY
Pathway class: Amide, Amidine, Amine, and Polyamine Biosynthesis
Part of: superpathway of polyamine biosynthesis
Linked pathways: spermine -> β-alanine biosynthesis; S-adenosyl-L-methionine -> S-adenosyl-L-methionine biosynthesis; spermidine -> spermidine biosynthesis I
Evidence in the reference record: experimental
References: PMID 3157043, 9573363

Summary (from the reference record of this pathway):
General Information: The polyamines (the most common of which are putrescine, spermidine and spermine) are a group of positively charged organic polycations that are involved in many biological processes, including binding to nucleic acids, stabilizing membranes, and stimulating several enzymes. In plants, polyamines have been involved in senescence and morphogenesis [PMID 11537482]. Their specific molecular functions in vivo are however not yet fully understood. putrescine and spermidine are found in all life forms, and spermine is found mostly in eukaryotes. spermine is formed by the addition of a propylamine moiety to spermidine, catalyzed by an aminopropyltransferase termed spermine synthase. The propylamine group is transferred from S-adenosyl 3-(methylthio)propylamine, which is produced by the action of the pyruvoyl-containing enzyme adenosylmethionine decarboxylase. The other product of the aminopropyltransferase reaction is S-methyl-5'-thioadenosine (MTA), which is recycled back to L-methionine.

Reaction steps:
1. S-adenosyl-L-methionine + H+ => S-adenosyl 3-(methylsulfanyl)propylamine + CO2 (EC 4.1.1.50; SAMDECARB-RXN)
   enzyme: S-adenosylmethionine decarboxylase, encoded by QL06P006146, QL06P007163, QL02P054330, QL02P094421
2. spermidine + S-adenosyl 3-(methylsulfanyl)propylamine => H+ + spermine + S-methyl-5'-thioadenosine (EC 2.5.1.22; SPERMINE-SYNTHASE-RXN)
   enzyme: spermine synthase, encoded by QL09P010247

Genes (5): BUD2, QL06P007163, SAMDC, QL02P094421, SPDS3
